Tetrahydrofolylpolyglutamate biosynthesis in Ascaris suum

Class: Cofactor biosynthesis. Proteins placed by automatic annotation (unreviewed entries).

Member: tetrahydrofolate synthase (EC 6.3.2.17). Genes: F1KWS4, F1KY84
  (6S)-5,6,7,8-tetrahydrofolyl-(gamma-L-Glu)(n) + L-glutamate + ATP = (6S)-5,6,7,8-tetrahydrofolyl-(gamma-L-Glu)(n+1) + ADP + phosphate + H(+) [RHEA:10580]
Other members. Genes: F1LDJ9, F1LFB5, F1LG17
